Organism: Marchantia polymorpha
Source: MapMan bin assignment (MapMan store resource 538)

Genes assigned to this bin (1):
- mapoly0052s0099

MapMan bin: RNA biosynthesis > RNA polymerase II-dependent transcription > transcription co-activation > MEDIATOR complex > middle module > component MED7
Identifier: 15.3.4.4.2.2
Parent bin: RNA biosynthesis > RNA polymerase II-dependent transcription > transcription co-activation > MEDIATOR complex > middle module
